Organism: Janthinobacterium agaricidamnosum. Proteins placed by automatic annotation (unreviewed entries).

Sub-pathway: glutaryl-CoA from L-lysine
Step 6 of 6: dihydrolipoyllysine-residue succinyltransferase (EC 2.3.1.61). Genes: odhB (D9M09_18915, A0A3G2EBB1)
  N(6)-[(R)-dihydrolipoyl]-L-lysyl-[protein] + succinyl-CoA = N(6)-[(R)-S(8)-succinyldihydrolipoyl]-L-lysyl-[protein] + CoA [RHEA:15213]

Pathway: L-lysine degradation via saccharopine pathway (amino-acid degradation) in Janthinobacterium agaricidamnosum.
